Organism: Maribius THAF1, genome GCF_009363795.1 (Alphaproteobacteria); 11 of 12 orthologous groups of one pathway present.

- ArgA, N-acetylglutamate synthase (COG1246; EC 2.3.1.1): FIU81_RS12535 (WP_124110830.1, 152 aa)
  L-glutamate + acetyl-CoA = N-acetyl-L-glutamate + CoA + H(+)
- ArgJ, Glutamate N-acetyltransferase (ornithine transacetylase) (COG1364; EC 2.3.1.1;EC 2.3.1.35): FIU81_RS00160 (WP_124110023.1, 404 aa)
  L-glutamate + acetyl-CoA = N-acetyl-L-glutamate + CoA + H(+); N(2)-acetyl-L-ornithine + L-glutamate = N-acetyl-L-glutamate + L-ornithine
- ArgB, N-acetylglutamate kinase (COG0548; EC 2.7.2.8): FIU81_RS03080 (WP_124111479.1, 289 aa)
  N-acetyl-L-glutamate + ATP = N-acetyl-L-glutamyl 5-phosphate + ADP
- ArgC, N-acetyl-gamma-glutamylphosphate reductase (COG0002; EC 1.2.1.38): FIU81_RS05850 (WP_124112632.1, 342 aa)
  N-acetyl-L-glutamate 5-semialdehyde + phosphate + NADP(+) = N-acetyl-L-glutamyl 5-phosphate + NADPH + H(+)
- ArgD, Acetylornithine aminotransferase (COG4992; EC 2.6.1.11;EC 2.6.1.17): FIU81_RS04220 (WP_124112032.1, 391 aa)
  N(2)-acetyl-L-ornithine + 2-oxoglutarate = N-acetyl-L-glutamate 5-semialdehyde + L-glutamate; N-succinyl-(2S,6S)-2,6-diaminopimelate + 2-oxoglutarate = (S)-2-succinylamino-6-oxoheptanedioate + L-glutamate
- ArgE, Acetylornithine deacetylase (COG0624; EC 3.5.1.16): FIU81_RS01070 (WP_124111103.1, 377 aa), FIU81_RS06745 (WP_124112795.1, 417 aa), FIU81_RS09510 (WP_124111767.1, 451 aa), FIU81_RS12165 (WP_124111222.1, 384 aa)
  N(2)-acetyl-L-ornithine + H2O = L-ornithine + acetate
- CarA, Carbamoylphosphate synthase small subunit (COG0505; EC 6.3.5.5): FIU81_RS02365 (WP_124110901.1, 382 aa)
  hydrogencarbonate + L-glutamine + 2 ATP + H2O = carbamoyl phosphate + L-glutamate + 2 ADP + phosphate + 2 H(+)
- CarB, Carbamoylphosphate synthase large subunit (COG0458; EC 6.3.5.5): FIU81_RS01515 (WP_124111019.1, 1110 aa), FIU81_RS16380 (WP_124113274.1, 333 aa)
  hydrogencarbonate + L-glutamine + 2 ATP + H2O = carbamoyl phosphate + L-glutamate + 2 ADP + phosphate + 2 H(+)
- ArgF, Ornithine carbamoyltransferase (COG0078; EC 2.1.3.3): FIU81_RS04225 (WP_124112033.1, 301 aa)
  carbamoyl phosphate + L-ornithine = L-citrulline + phosphate + H(+)
- ArgG, Argininosuccinate synthase (COG0137; EC 6.3.4.5): FIU81_RS15630 (WP_124110165.1, 405 aa)
  L-citrulline + L-aspartate + ATP = 2-(N(omega)-L-arginino)succinate + AMP + diphosphate + H(+)
- ArgH, Argininosuccinate lyase (COG0165; EC 4.3.2.1): FIU81_RS14730 (WP_124110325.1, 463 aa)
  2-(N(omega)-L-arginino)succinate = fumarate + L-arginine
Not found in this genome: ArgD (COG0160)

Pathway or system: Arginine biosynthesis.
